A KEGG organism pathway
Organism: Corynebacterium jamesii (Prokaryotes > Bacteria > Actinomycetota > Corynebacterium)
The steps and any description are KEGG's general ones. This genome's genes are matched to them by orthology.
Only part of this genome's gene assignments is listed here.

[Reactions]
- Acetyl-CoA + Oxaloacetate <=> Citrate. Citrate + CoA <=> Acetyl-CoA + H2O + Oxaloacetate (R00351, EC 2.3.3.1). Catalysed by citrate synthase: ACKFRT_06420.
- Enzyme N6-(dihydrolipoyl)lysine <=> Enzyme N6-(lipoyl)lysine. Enzyme N6-(dihydrolipoyl)lysine + NAD+ <=> Enzyme N6-(lipoyl)lysine + NADH + H+ (R07618, EC 1.8.1.4). Catalysed by dihydrolipoyl dehydrogenase: lpdA (ACKFRT_09420).

Name of this pathway: Citrate cycle (TCA cycle) - Corynebacterium jamesii
KEGG pathway cjam00020
Class: Metabolism > Carbohydrate metabolism
